Organism: Blautia segnis. Proteins placed by automatic annotation (unreviewed entries).

Member: thymidylate synthase (EC 2.1.1.45). Genes: thyA (H8S54_11885, A0A8I0AJD5)
  dUMP + (6R)-5,10-methylene-5,6,7,8-tetrahydrofolate = 7,8-dihydrofolate + dTMP [RHEA:12104]

Pathway: dTTP biosynthesis (pyrimidine metabolism) in Blautia segnis.
